A KEGG organism pathway
Organism: Corynebacterium kalinowskii (Prokaryotes > Bacteria > Actinomycetota > Corynebacterium)
Genes are placed on KEGG's reference pathway by orthology. The organism may not use every step.

[Reaction sequence 1]
1. 5-Phospho-alpha-D-ribose 1-diphosphate <=> 1-(5-Phospho-D-ribosyl)-ATP. 1-(5-Phospho-D-ribosyl)-ATP + Diphosphate <=> ATP + 5-Phospho-alpha-D-ribose 1-diphosphate (R01071, EC 2.4.2.17). Catalysed by ATP phosphoribosyltransferase: hisG (CKALI_05735).
2. 1-(5-Phospho-D-ribosyl)-ATP => Phosphoribosyl-AMP. 1-(5-Phospho-D-ribosyl)-ATP + H2O <=> Phosphoribosyl-AMP + Diphosphate (R04035, EC 3.6.1.31). Catalysed by phosphoribosyl-ATP pyrophosphohydrolase: hisE (CKALI_05740).
3. Phosphoribosyl-AMP => 5-(5-Phospho-D-ribosylaminoformimino)-1-(5-phosphoribosyl)-imidazole-4-carboxamide. Phosphoribosyl-AMP + H2O <=> 5-(5-Phospho-D-ribosylaminoformimino)-1-(5-phosphoribosyl)-imidazole-4-carboxamide (R04037, EC 3.5.4.19). Catalysed by phosphoribosyl-AMP cyclohydrolase: CKALI_07350.
4. 5-(5-Phospho-D-ribosylaminoformimino)-1-(5-phosphoribosyl)-imidazole-4-carboxamide <=> N-(5'-Phospho-D-1'-ribulosylformimino)-5-amino-1-(5''-phospho-D-ribosyl)-4-imidazolecarboxamide (R04640, EC 5.3.1.16). Catalysed by phosphoribosyl isomerase A: hisA (CKALI_07365).
5. N-(5'-Phospho-D-1'-ribulosylformimino)-5-amino-1-(5''-phospho-D-ribosyl)-4-imidazolecarboxamide => D-erythro-1-(Imidazol-4-yl)glycerol 3-phosphate. N-(5'-Phospho-D-1'-ribulosylformimino)-5-amino-1-(5''-phospho-D-ribosyl)-4-imidazolecarboxamide + L-Glutamine <=> D-erythro-1-(Imidazol-4-yl)glycerol 3-phosphate + 1-(5'-Phosphoribosyl)-5-amino-4-imidazolecarboxamide + L-Glutamate (R04558, EC 4.3.2.10). Catalysed by imidazole glycerol-phosphate synthase subunit HisF: hisF (CKALI_07355); imidazole glycerol-phosphate synthase subunit HisH: hisH (CKALI_07370).
6. D-erythro-1-(Imidazol-4-yl)glycerol 3-phosphate => 3-(Imidazol-4-yl)-2-oxopropyl phosphate. D-erythro-1-(Imidazol-4-yl)glycerol 3-phosphate <=> 3-(Imidazol-4-yl)-2-oxopropyl phosphate + H2O (R03457, EC 4.2.1.19). Catalysed by imidazoleglycerol-phosphate dehydratase: hisB (CKALI_07385).
7. 3-(Imidazol-4-yl)-2-oxopropyl phosphate <=> L-Histidinol phosphate. L-Histidinol phosphate + 2-Oxoglutarate <=> 3-(Imidazol-4-yl)-2-oxopropyl phosphate + L-Glutamate (R03243, EC 2.6.1.9). Catalysed by histidinol-phosphate aminotransferase: cobD (CKALI_03830), hisC (CKALI_07390), pat (CKALI_11655).
8. L-Histidinol phosphate => L-Histidinol. L-Histidinol phosphate + H2O <=> L-Histidinol + Orthophosphate (R03013, EC 3.1.3.15). Catalysed by histidinol-phosphatase: hisN (CKALI_08885).
9. L-Histidinol => L-Histidinal. L-Histidinol + NAD+ <=> L-Histidinal + NADH + H+ (R03012, EC 1.1.1.23). Catalysed by histidinol dehydrogenase: hisD (CKALI_07395).
10. L-Histidinal => L-Histidine. L-Histidinal + H2O + NAD+ <=> L-Histidine + NADH + H+ (R01163, EC 1.1.1.23). Catalysed by histidinol dehydrogenase: hisD.

This pathway is Histidine metabolism - Corynebacterium kalinowskii.
KEGG pathway ckw00340
Class: Metabolism > Amino acid metabolism

[Modules complete in this genome]
* Histidine biosynthesis, PRPP => histidine (M00026)
